MapMan bin: External stimuli response > temperature > heat response > monogalactosyldiacylglycerol lipase (HIL1)
Species: Arabidopsis thaliana
Database: MapMan bin assignment (MapMan store resource 532)
Identifier: 26.4.2.2
Parent bin: External stimuli response > temperature > heat response

Genes assigned to this bin (1):
- AT4G13550 (putative triglyceride lipase)
